PpGpp biosynthesis in Vagococcus lutrae LBD1

Class: Purine metabolism. Proteins placed by automatic annotation (unreviewed entries).

Sub-pathway: ppGpp from GTP
Step 1 of 2: GTP diphosphokinase (EC 2.7.6.5). Genes: T233_01740 (V6Q3F3)
  GTP + ATP = guanosine 3'-diphosphate 5'-triphosphate + AMP [RHEA:22088]

Not placed at a step:
Other members. Genes: T233_00570 (V6Q667)
